Coenzyme F0 biosynthesis in Carbonactinospora thermoautotrophica

Class: Cofactor biosynthesis. Proteins placed by automatic annotation (unreviewed entries).

Member: 5-amino-6-(D-ribitylamino)uracil--L-tyrosine 4-hydroxyphenyl transferase (EC 2.5.1.147); 7,8-didemethyl-8-hydroxy-5-deazariboflavin synthase (EC 4.3.1.32). Genes: LI90_3390 (A0A132MWZ4), LI90_4403 (A0A132NAK3)
  5-amino-6-(D-ribitylamino)uracil + L-tyrosine + S-adenosyl-L-methionine = 5-amino-5-(4-hydroxybenzyl)-6-(D-ribitylimino)-5,6-dihydrouracil + 2-iminoacetate + 5'-deoxyadenosine + L-methionine + H(+) [RHEA:55200]
  5-amino-5-(4-hydroxybenzyl)-6-(D-ribitylimino)-5,6-dihydrouracil + S-adenosyl-L-methionine = 7,8-didemethyl-8-hydroxy-5-deazariboflavin + 5'-deoxyadenosine + L-methionine + NH4(+) + H(+) [RHEA:55204]
